# RNA processing > RNA surveillance > mRNA deadenylation-dependent decay > XRN4-exoribonuclease cofactor (LARP1)

Organism: Vanilla planifolia
Source: MapMan bin assignment (PLAZA 5.0)

Genes assigned to this bin (1):
- HPP92_028183

Identifier: 16.4.2.4
Parent bin: RNA processing > RNA surveillance > mRNA deadenylation-dependent decay
